TRBV10-2
Organism: Homo sapiens
Evidence: text mining, prediction, high-throughput screens or automatic expansion of pathway diagrams; not curated as such by hand
Identifier: A0A0K0K1G8
Protein name: T cell receptor beta variable 10-2

Text-mined or predicted regulation:
Transcription factors without a cited paper, each regulates transcription of TRBV10-2: CTCF [PAZAR, DoRothEA confidence D]

Intercellular roles and location: plasma membrane, receptor